Cholesterol metabolism in Caenorhabditis briggsae

Class: Steroid metabolism. Proteins placed by automatic annotation (unreviewed entries).

Member: adrenodoxin-NADP(+) reductase (EC 1.18.1.6). Genes: CBG01781 (A8WQU7)
  2 reduced [adrenodoxin] + NADP(+) + H(+) = 2 oxidized [adrenodoxin] + NADPH [RHEA:42312]
